Butanoate metabolism - Hafnia paralvei
KEGG pathway hpar00650
Organism: Hafnia paralvei (Prokaryotes > Bacteria > Enterobacteria > Hafnia)
Derived from the reference map by orthology, which does not show that the pathway is active here.
Class: Metabolism > Carbohydrate metabolism

GABA (gamma-Aminobutyrate) shunt (module M00027, complete in this genome)
Step 1: L-Glutamate => 4-Aminobutanoate. L-Glutamate <=> 4-Aminobutanoate + CO2 (R00261, EC 4.1.1.15). Catalysed by glutamate decarboxylase: AL518_05685.
Step 2: 4-Aminobutanoate <=> Succinate semialdehyde. 4-Aminobutanoate + 2-Oxoglutarate <=> Succinate semialdehyde + L-Glutamate (R01648, EC 2.6.1.19). Catalysed by 4-aminobutyrate aminotransferase / (S)-3-amino-2-methylpropionate transaminase / 5-aminovalerate transaminase: AL518_08045, gabT (AL518_18035).
Step 3: Succinate semialdehyde => Succinate. Succinate semialdehyde + NAD+ + H2O <=> Succinate + NADH + H+ (R00713, EC 1.2.1.16). Catalysed by succinate-semialdehyde dehydrogenase / glutarate-semialdehyde dehydrogenase: AL518_08040, AL518_19460, AL518_09720, AL518_07510. Alternatively: Succinate semialdehyde + NADP+ + H2O <=> Succinate + NADPH + H+ (R00714, EC 1.2.1.16, 1.2.1.79). Catalysed by succinate-semialdehyde dehydrogenase / glutarate-semialdehyde dehydrogenase: AL518_08040, AL518_19460, AL518_09720, AL518_07510.

Further reactions
  Acetyl-CoA <=> Acetoacetyl-CoA. 2 Acetyl-CoA <=> CoA + Acetoacetyl-CoA (R00238, EC 2.3.1.9). Catalysed by acetyl-CoA C-acetyltransferase: AL518_07085.
  Acetoacetyl-CoA <=> Acetoacetate. Acetoacetyl-CoA + Acetate <=> Acetoacetate + Acetyl-CoA (R01359, EC 2.8.3.8). Catalysed by acetate CoA/acetoacetate CoA-transferase alpha subunit: AL518_07070; acetate CoA/acetoacetate CoA-transferase beta subunit: AL518_07075.
  Succinate <=> Fumarate. Quinone + Succinate <=> Hydroquinone + Fumarate (R02164, EC 1.3.5.1). Catalysed by succinate dehydrogenase flavoprotein subunit: AL518_18825; succinate dehydrogenase iron-sulfur subunit: sdhB (AL518_18820); succinate dehydrogenase cytochrome b subunit: AL518_18835; succinate dehydrogenase membrane anchor subunit: AL518_18830; succinate dehydrogenase flavoprotein subunit: AL518_02350; succinate dehydrogenase iron-sulfur subunit: AL518_02355; succinate dehydrogenase subunit C: AL518_02360; succinate dehydrogenase subunit D: AL518_02365.
  Pyruvate => Acetyl-CoA. Acetyl-CoA + Formate <=> CoA + Pyruvate (R00212, EC 2.3.1.54). Catalysed by formate C-acetyltransferase: pflB (AL518_05450), pflB (AL518_17435).
  Pyruvate => (S)-2-Acetolactate. (S)-2-Acetolactate + CO2 <=> 2 Pyruvate (R00226, EC 2.2.1.6). Catalysed by acetolactate synthase I/II/III large subunit: AL518_03985, AL518_08420, AL518_01160; acetolactate synthase I/III small subunit: AL518_08425; acetolactate synthase II small subunit: AL518_03980.
  (S)-2-Acetolactate => (R)-Acetoin. (S)-2-Acetolactate <=> (R)-Acetoin + CO2 (R02948, EC 4.1.1.5). Catalysed by acetolactate decarboxylase: budA (AL518_01165).
  Pyruvate => Acetyl-CoA. 2 Reduced ferredoxin + Acetyl-CoA + CO2 + 2 H+ <=> 2 Oxidized ferredoxin + Pyruvate + CoA (R01196, EC 1.2.7.1). Catalysed by pyruvate-ferredoxin/flavodoxin oxidoreductase: nifJ (AL518_14995).
  Butanal => Butanoyl-CoA. Butanal + CoA + NAD+ <=> Butanoyl-CoA + NADH + H+ (R01172, EC 1.2.1.10). Catalysed by acetaldehyde dehydrogenase / alcohol dehydrogenase: AL518_13575.
  Butanoyl-CoA <=> Butanoic acid. Butanoyl-CoA + Acetate <=> Butanoic acid + Acetyl-CoA (R01179, EC 2.8.3.8). Catalysed by acetate CoA/acetoacetate CoA-transferase alpha subunit: AL518_07070; acetate CoA/acetoacetate CoA-transferase beta subunit: AL518_07075.
  Crotonoyl-CoA <=> (S)-3-Hydroxybutanoyl-CoA. (S)-3-Hydroxybutanoyl-CoA <=> Crotonoyl-CoA + H2O (R03026, EC 4.2.1.17). Catalysed by enoyl-CoA hydratase: AL518_19630; 3-hydroxyacyl-CoA dehydrogenase / enoyl-CoA hydratase / 3-hydroxybutyryl-CoA epimerase: fadJ (AL518_11160); 3-hydroxyacyl-CoA dehydrogenase / enoyl-CoA hydratase / 3-hydroxybutyryl-CoA epimerase / enoyl-CoA isomerase: AL518_03475.
  (S)-3-Hydroxybutanoyl-CoA <=> Acetoacetyl-CoA. (S)-3-Hydroxybutanoyl-CoA + NAD+ <=> Acetoacetyl-CoA + NADH + H+ (R01975, EC 1.1.1.35). Catalysed by 3-hydroxyacyl-CoA dehydrogenase / enoyl-CoA hydratase / 3-hydroxybutyryl-CoA epimerase: fadJ; 3-hydroxyacyl-CoA dehydrogenase / enoyl-CoA hydratase / 3-hydroxybutyryl-CoA epimerase / enoyl-CoA isomerase: AL518_03475.
  (S)-3-Hydroxybutanoyl-CoA <=> Acetoacetyl-CoA. (S)-3-Hydroxybutanoyl-CoA + NADP+ <=> Acetoacetyl-CoA + NADPH + H+ (R01976, EC 1.1.1.157). Catalysed by 3-hydroxybutyryl-CoA dehydrogenase: AL518_19640.
  (S)-3-Hydroxybutanoyl-CoA <=> (R)-3-Hydroxybutanoyl-CoA (R03276, EC 5.1.2.3). Catalysed by 3-hydroxyacyl-CoA dehydrogenase / enoyl-CoA hydratase / 3-hydroxybutyryl-CoA epimerase: fadJ; 3-hydroxyacyl-CoA dehydrogenase / enoyl-CoA hydratase / 3-hydroxybutyryl-CoA epimerase / enoyl-CoA isomerase: AL518_03475.
  (R)-3-Hydroxybutanoyl-CoA <=> Crotonoyl-CoA. (R)-3-Hydroxybutanoyl-CoA <=> Crotonoyl-CoA + H2O (R03027, EC 4.2.1.55). Catalysed by 3-hydroxybutyryl-CoA dehydratase: AL518_12420.
  4-Hydroxybutanoic acid <=> Succinate semialdehyde. 4-Hydroxybutanoic acid + NAD+ <=> Succinate semialdehyde + NADH + H+ (R01644, EC 1.1.1.61). Catalysed by 4-hydroxybutyrate dehydrogenase / sulfolactaldehyde 3-reductase: AL518_02780.

Compounds on the reference map, across all species
Pyruvate; Acetyl-CoA; L-Glutamate; 2-Oxoglutarate; Succinate; Succinyl-CoA; Fumarate; Methanol; Butanoyl-CoA; Acetoacetate; Acetone; Succinate semialdehyde; Butanoic acid; Acetoacetyl-CoA; 4-Aminobutanoate; (S)-3-Hydroxy-3-methylglutaryl-CoA; (R)-Malate; Diacetyl; (R)-Acetoin; Crotonoyl-CoA; 4-Hydroxybutanoic acid; (R)-3-Hydroxybutanoate; (S)-3-Hydroxybutanoyl-CoA; Maleic acid; Butanal; (S)-Acetoin; Propan-2-ol; Vinylacetyl-CoA; Glutaconyl-1-CoA; Butanoylphosphate; 2-Hydroxyglutarate; (R,R)-Butane-2,3-diol; (S,S)-Butane-2,3-diol; 2-Hydroxyglutaryl-CoA; (R)-3-Hydroxybutanoyl-CoA; (R)-3-((R)-3-Hydroxybutanoyloxy)butanoate; (S)-2-Acetolactate; 1-Butanol; Poly-beta-hydroxybutyrate; 3-Butynoate; 3-Butyn-1-al; 3-Butyn-1-ol; 4-Hydroxybutyryl-CoA; Methyl acetate; meso-2,3-Butanediol; Propane; Butane

Modules complete in this genome
  GABA (gamma-Aminobutyrate) shunt (M00027)

Related pathways
  Glycolysis / Gluconeogenesis; Citrate cycle (TCA cycle); Alanine, aspartate and glutamate metabolism; Arginine and proline metabolism; Pyruvate metabolism; Vitamin B6 metabolism
